Pathway: Benzoate degradation - Amycolatopsis mongoliensis
KEGG pathway amog00362
Organism: Amycolatopsis mongoliensis (Prokaryotes > Bacteria > Actinomycetota > Amycolatopsis)
Derived from the reference map by orthology, which does not show that the pathway is active here.
Class: Metabolism > Xenobiotics biodegradation and metabolism

Catechol ortho-cleavage, catechol => 3-oxoadipate (module M00568, partly present)
1. Catechol => cis,cis-Muconate. Catechol + Oxygen <=> cis,cis-Muconate (R00817, EC 1.13.11.1). Catalysed by catechol 1,2-dioxygenase: QRX60_44340, catA (QRX60_45105).
2. cis,cis-Muconate <=> (S)-5-Oxo-2,5-dihydrofuran-2-acetate. Reaction R06989. No gene is listed for this step.
3. (S)-5-Oxo-2,5-dihydrofuran-2-acetate <=> 2-Oxo-2,3-dihydrofuran-5-acetate (R06990, EC 5.3.3.4). Catalysed by muconolactone D-isomerase: catC (QRX60_45110).
4. 2-Oxo-2,3-dihydrofuran-5-acetate => 3-Oxoadipate. 2-Oxo-2,3-dihydrofuran-5-acetate + H2O <=> 3-Oxoadipate (R02991, EC 3.1.1.24). Catalysed by 3-oxoadipate enol-lactonase: pcaD (QRX60_01395), QRX60_22800.

Further reactions
  Cyclohexane-1-carboxylate => trans-4-Hydroxycyclohexanecarboxylate. Cyclohexane-1-carboxylate + 2 Reduced ferredoxin + Oxygen + 2 H+ <=> trans-4-Hydroxycyclohexanecarboxylate + 2 Oxidized ferredoxin + H2O (R13327, EC 1.14.15.40). Catalysed by 3-phenylpropionate/trans-cinnamate dioxygenase ferredoxin reductase component: QRX60_01565, QRX60_09300, QRX60_36045.
  Catechol => 2-Hydroxymuconate semialdehyde. Catechol + Oxygen <=> 2-Hydroxymuconate semialdehyde (R00816, EC 1.13.11.2). Catalysed by catechol 2,3-dioxygenase: QRX60_28960.
  2-Hydroxy-2,4-pentadienoate => 4-Hydroxy-2-oxopentanoate. 2-Hydroxy-2,4-pentadienoate + H2O <=> 4-Hydroxy-2-oxopentanoate (R02601, EC 4.2.1.80). Catalysed by 2-keto-4-pentenoate hydratase: QRX60_15525, QRX60_29030.
  4-Hydroxy-2-oxopentanoate => Acetaldehyde + Pyruvate. Acetaldehyde + Pyruvate <=> 4-Hydroxy-2-oxopentanoate (R00750, EC 4.1.3.39). Catalysed by 4-hydroxy 2-oxovalerate aldolase: dmpG (QRX60_29040), dmpG (QRX60_35165), QRX60_43770.
  Acetaldehyde <=> Acetyl-CoA. Acetaldehyde + CoA + NAD+ <=> Acetyl-CoA + NADH + H+ (R00228, EC 1.2.1.10). Catalysed by acetaldehyde dehydrogenase: QRX60_29035, QRX60_35160.
  2-Hydroxymuconate <=> gamma-Oxalocrotonate (R03966, EC 5.3.2.6). Catalysed by 4-oxalocrotonate tautomerase: QRX60_14210, QRX60_46390.
  gamma-Oxalocrotonate => 2-Hydroxy-2,4-pentadienoate. gamma-Oxalocrotonate <=> 2-Hydroxy-2,4-pentadienoate + CO2 (R02602, EC 4.1.1.77). Catalysed by 2-oxo-3-hexenedioate decarboxylase: QRX60_15530.
  Benzene-1,2,4-triol => 3-Hydroxy-cis,cis-muconate. Benzene-1,2,4-triol + Oxygen <=> 3-Hydroxy-cis,cis-muconate (R04061, EC 1.13.11.37). Catalysed by hydroxyquinol 1,2-dioxygenase: QRX60_38310.
  2-Maleylacetate => 3-Oxoadipate. 3-Oxoadipate + NAD+ <=> 2-Maleylacetate + NADH + H+ (R02988, EC 1.3.1.32). Catalysed by maleylacetate reductase: QRX60_44360.
  3-Oxoadipate => 3-Oxoadipyl-CoA. Succinyl-CoA + 3-Oxoadipate <=> Succinate + 3-Oxoadipyl-CoA (R02990, EC 2.8.3.6). Catalysed by 3-oxoadipate CoA-transferase, alpha subunit: QRX60_30425.
  3-Oxoadipyl-CoA => Succinyl-CoA + Acetyl-CoA. Succinyl-CoA + Acetyl-CoA <=> CoA + 3-Oxoadipyl-CoA (R00829, EC 2.3.1.16). Catalysed by acetyl-CoA acyltransferase: QRX60_26505, QRX60_26950, QRX60_34255, QRX60_37475.
  2-Maleylacetate => 3-Oxoadipate. 3-Oxoadipate + NADP+ <=> 2-Maleylacetate + NADPH + H+ (R02989, EC 1.3.1.32). Catalysed by maleylacetate reductase: QRX60_44360.
  3,4-Dihydroxybenzoate => 3-Carboxy-cis,cis-muconate. 3,4-Dihydroxybenzoate + Oxygen <=> 3-Carboxy-cis,cis-muconate (R01631, EC 1.13.11.3). Catalysed by protocatechuate 3,4-dioxygenase, alpha subunit: pcaG (QRX60_01400); protocatechuate 3,4-dioxygenase, beta subunit: pcaH (QRX60_01405).
  3-Carboxy-cis,cis-muconate => 2-Carboxy-2,5-dihydro-5-oxofuran-2-acetate. 2-Carboxy-2,5-dihydro-5-oxofuran-2-acetate <=> 3-Carboxy-cis,cis-muconate (R03307, EC 5.5.1.2). Catalysed by 3-carboxy-cis,cis-muconate cycloisomerase: QRX60_09610.
  2-Carboxy-2,5-dihydro-5-oxofuran-2-acetate <=> 2-Oxo-2,3-dihydrofuran-5-acetate. 2-Carboxy-2,5-dihydro-5-oxofuran-2-acetate <=> 2-Oxo-2,3-dihydrofuran-5-acetate + CO2 (R03470, EC 4.1.1.44). Catalysed by 4-carboxymuconolactone decarboxylase: pcaC (QRX60_01390), QRX60_04675, QRX60_32725, QRX60_40105, QRX60_44925, QRX60_47430.
  Parapyruvate => Pyruvate. Parapyruvate <=> 2 Pyruvate (R00008, EC 4.1.3.17). Catalysed by 4-hydroxy-4-methyl-2-oxoglutarate aldolase: QRX60_32780.
  4-Hydroxybenzoate <=> 3,4-Dihydroxybenzoate. 4-Hydroxybenzoate + Oxygen + NADPH + H+ <=> 3,4-Dihydroxybenzoate + NADP+ + H2O (R01298, EC 1.14.13.2). Catalysed by p-hydroxybenzoate 3-monooxygenase: QRX60_21720, QRX60_40370.
  Benzoyl-CoA => 2,3-Epoxy-2,3-dihydrobenzoyl-CoA. Benzoyl-CoA + NADPH + H+ + Oxygen <=> 2,3-Epoxy-2,3-dihydrobenzoyl-CoA + NADP+ + H2O (R09555, EC 1.14.13.208). Catalysed by benzoyl-CoA 2,3-epoxidase subunit B: boxB (QRX60_15605).
  2,3-Epoxy-2,3-dihydrobenzoyl-CoA => 3,4-Didehydroadipyl-CoA semialdehyde. 2,3-Epoxy-2,3-dihydrobenzoyl-CoA + 2 H2O <=> 3,4-Didehydroadipyl-CoA semialdehyde + Formate (R09556, EC 4.1.2.44). Catalysed by benzoyl-CoA-dihydrodiol lyase: boxC (QRX60_15600).
  3-Hydroxypimeloyl-CoA => 3-Oxopimeloyl-CoA. 3-Hydroxypimeloyl-CoA + NAD+ <=> 3-Oxopimeloyl-CoA + NADH + H+ (R05305, EC 1.1.1.35). Catalysed by 3-hydroxyacyl-CoA dehydrogenase / enoyl-CoA hydratase / 3-hydroxybutyryl-CoA epimerase: QRX60_20055.
  3-Oxopimeloyl-CoA => Glutaryl-CoA. 3-Oxopimeloyl-CoA + CoA <=> Glutaryl-CoA + Acetyl-CoA (R05586, EC 2.3.1.16). Catalysed by acetyl-CoA acyltransferase: QRX60_26505, QRX60_26950, QRX60_34255, QRX60_37475.
  Glutaryl-CoA => Crotonoyl-CoA. Glutaryl-CoA + Electron-transferring flavoprotein <=> Crotonoyl-CoA + Reduced electron-transferring flavoprotein + CO2 (R02488, EC 1.3.8.6). Catalysed by glutaryl-CoA dehydrogenase: QRX60_25080, QRX60_45425, QRX60_47670, QRX60_48735.
  Crotonoyl-CoA => (S)-3-Hydroxybutanoyl-CoA. (S)-3-Hydroxybutanoyl-CoA <=> Crotonoyl-CoA + H2O (R03026, EC 4.2.1.17). Catalysed by enoyl-CoA hydratase: QRX60_02770, QRX60_08530, QRX60_28420, QRX60_45365; 3-hydroxyacyl-CoA dehydrogenase / enoyl-CoA hydratase / 3-hydroxybutyryl-CoA epimerase: QRX60_20055.
  (S)-3-Hydroxybutanoyl-CoA => Acetoacetyl-CoA. (S)-3-Hydroxybutanoyl-CoA + NADP+ <=> Acetoacetyl-CoA + NADPH + H+ (R01976, EC 1.1.1.157). Catalysed by 3-hydroxybutyryl-CoA dehydrogenase: QRX60_13385, QRX60_13865, QRX60_20750.
  Acetoacetyl-CoA => Acetyl-CoA. 2 Acetyl-CoA <=> CoA + Acetoacetyl-CoA (R00238, EC 2.3.1.16, 2.3.1.9). Catalysed by acetyl-CoA C-acetyltransferase: QRX60_02930, QRX60_12230, QRX60_18820, QRX60_20050, QRX60_24275, QRX60_26540, QRX60_30415; acetyl-CoA acyltransferase: QRX60_26505, QRX60_26950, QRX60_34255, QRX60_37475.
  2,3-Dihydroxybenzoate => Catechol. 2,3-Dihydroxybenzoate <=> Catechol + CO2 (R00821, EC 4.1.1.46). Catalysed by 2,3-dihydroxybenzoate decarboxylase: QRX60_33915.
  2-Pyrone-4,6-dicarboxylate => (1E)-4-Oxobut-1-ene-1,2,4-tricarboxylate. 2-Pyrone-4,6-dicarboxylate + H2O <=> (1E)-4-Oxobut-1-ene-1,2,4-tricarboxylate (R04277, EC 3.1.1.57). Catalysed by 2-pyrone-4,6-dicarboxylate lactonase: QRX60_22205, QRX60_32600.
  (1E)-4-Oxobut-1-ene-1,2,4-tricarboxylate => 4-Carboxy-4-hydroxy-2-oxoadipate. 4-Carboxy-4-hydroxy-2-oxoadipate <=> (1E)-4-Oxobut-1-ene-1,2,4-tricarboxylate + H2O (R04478, EC 4.2.1.83). Catalysed by 4-oxalmesaconate hydratase: QRX60_32595.
  4-Carboxy-4-hydroxy-2-oxoadipate <=> Oxaloacetate + Pyruvate (R00350, EC 4.1.3.17). Catalysed by 4-hydroxy-4-methyl-2-oxoglutarate aldolase: QRX60_32780.
  (1E)-4-Oxobut-1-ene-1,2,4-tricarboxylate <=> (1E,3E)-4-Hydroxybuta-1,3-diene-1,2,4-tricarboxylate (R07839, EC 5.3.2.8). Catalysed by 4-oxalomesaconate tautomerase: QRX60_32785.
  3-Sulfocatechol => 2-Hydroxymuconate. 3-Sulfocatechol + Oxygen + H2O <=> 2-Hydroxymuconate + Sulfite (R07795, EC 1.13.11.2). Catalysed by catechol 2,3-dioxygenase: QRX60_28960.
